MapMan bin: Protein biosynthesis > mRNA quality control > NMD Nonsense-Mediated Decay > co-effector protein (UPF3)
Species: Schrenkiella parvula
Database: MapMan bin assignment (PLAZA 5.0)
Identifier: 17.3.2.5
Parent bin: Protein biosynthesis > mRNA quality control > NMD Nonsense-Mediated Decay

Genes assigned to this bin (1):
- Sp1g29240
